Organism: Streptomyces monashensis. Proteins placed by automatic annotation (unreviewed entries).

Sub-pathway: carbamoyl phosphate from L-arginine
Step 1 of 2: arginine deiminase (EC 3.5.3.6). Genes: arcA (BIV23_08810, A0A1S2QKV9)
  L-arginine + H2O = L-citrulline + NH4(+) [RHEA:19597]

Pathway: L-arginine degradation via ADI pathway (amino-acid degradation) in Streptomyces monashensis.
